GDP-alpha-D-mannose biosynthesis in Ganoderma sinense ZZ0214-1

Class: Nucleotide-sugar biosynthesis. Proteins placed by automatic annotation (unreviewed entries).

Sub-pathway: alpha-D-mannose 1-phosphate from D-fructose 6-phosphate
Step 1 of 2: mannose-6-phosphate isomerase (EC 5.3.1.8). Genes: GSI_10609 (A0A2G8S111)
  D-mannose 6-phosphate = D-fructose 6-phosphate [RHEA:12356]
Step 2 of 2: phosphomannomutase (EC 5.4.2.8). Genes: GSI_12981 (A0A2G8RU96), GSI_07177 (A0A2G8SA57)
  alpha-D-mannose 1-phosphate = D-mannose 6-phosphate [RHEA:11140]

Not placed at a step:
Other members. Genes: GSI_02471 (A0A2G8SPP1)
